Aromatic Compounds Degradation, B Ketoadipate pathway in Streptomyces specialis type strain GW41 1564
Subsystem of EMBL GEMs Streptomyces specialis type strain GW41 1564, a genome-scale metabolic model of Streptomyces specialis type strain GW41 1564. It holds 9 reactions and 7 genes.
The model file names no subsystems; reactions are grouped by the subsystem or pathway that their identifiers have in BiGG, VMH, KEGG or MetaCyc, so a group may be only a fragment of its pathway.

- 4-Hydroxybenzoate + H+ + NADPH + O2 → H2O + NADP+ + 3,4-Dihydroxybenzoate in the cytosol. 4 hydroxybenzoate NADPHoxygen oxidoreductase  3 hydroxylating (EC 1.14.13.33), encoded by WP_059010370.1.
- O2 + 3,4-Dihydroxybenzoate → 2 H+ + Cis,cis-Butadiene-1,2,4-tricarboxylate in the cytosol. Protocatechuate 3 4 dioxygenase (EC 1.13.11.3), encoded by WP_059013554.1 and WP_059013559.1.
- H+ + Cis,cis-Butadiene-1,2,4-tricarboxylate → 4-Carboxymuconolactone in the cytosol. MUCCY kt (EC 5.5.1.2), no gene assigned.
- H+ + 4-Carboxymuconolactone → CO2 + 5-Oxo-4,5-dihydrofuran-2-acetate in the cytosol. 4CMLCL kt (EC 4.1.1.44), no gene assigned.
- H2O + 5-Oxo-4,5-dihydrofuran-2-acetate → H+ + 3-Oxoadipate in the cytosol. 3-oxoadipate enol-lactone hydrolase (EC 3.1.1.24), encoded by WP_059011414.1.
- Succinyl-CoA + 3-Oxoadipate → 3-Oxoadipyl-CoA + Succinate in the cytosol. 3-oxoadipate CoA-transferase (EC 2.8.3.6), no gene assigned.
- H+ + NADH + O2 + Benzoate → NAD+ + Cis-1,2-Dihydroxycyclohexa-3,5-diene-1-carboxylate in the cytosol. Benzoate 1,2-dioxygenase (EC 1.14.12.10), no gene assigned.
- NAD+ + Cis-1,2-Dihydroxycyclohexa-3,5-diene-1-carboxylate → CO2 + NADH + Catechol in the cytosol. 1,2-dihydrodihydroxybenzoate dehydrogenase (EC 1.3.1.25), encoded by WP_059006354.1.
- H+ + NADH + O2 + Vanillate → Formaldehyde + H2O + NAD+ + 3,4-Dihydroxybenzoate in the cytosol. Vanillateoxygen oxidoreductase  demethylating (EC 1.14.13.82), encoded by WP_079031747.1 and WP_079032250.1.

Genes: WP_059010370.1, WP_059006354.1, WP_059011414.1, WP_059013554.1, WP_059013559.1, WP_079031747.1, WP_079032250.1